# Araha.34053s0001 targets

Organism: Arabidopsis halleri
Source: PlantRegMap
Method: promoter scan with the factor's binding motif, no further support

Genes with the motif in their promoter (890):
Araha.24158s0010, Araha.2452s0007, Araha.38516s0001, Araha.28036s0006, Araha.16261s0005, Araha.35607s0014, Araha.2549s0011, Araha.19413s0001, Araha.15429s0005, Araha.7423s0002, Araha.10415s0009, Araha.9027s0004, Araha.6095s0003, Araha.4080s0005, Araha.12720s0003, Araha.18528s0004, Araha.0138s0013, Araha.24237s0008, Araha.7551s0002, Araha.22514s0001, Araha.5204s0012, Araha.3780s0003, Araha.9917s0003, Araha.29831s0004, Araha.15695s0003,
Araha.0437s0007, Araha.1852s0002, Araha.3362s0043, Araha.11756s0070, Araha.3182s0005, Araha.22999s0003, Araha.0722s0002, Araha.43943s0001, Araha.5052s0028, Araha.21828s0003, Araha.4300s0009, Araha.2816s0008, Araha.24650s0005, Araha.31974s0002, Araha.24789s0003, Araha.13696s0003, Araha.2099s0005, Araha.47992s0001, Araha.8073s0001, Araha.11433s0002, Araha.4931s0006, Araha.2296s0011, Araha.7400s0001, Araha.7805s0004, Araha.6538s0011,
Araha.2360s0002, Araha.65309s0001, Araha.22585s0002, Araha.4512s0001, Araha.1416s0008, Araha.6410s0001, Araha.11756s0069, Araha.3199s0017, Araha.1474s0005, Araha.2449s0004, Araha.4881s0015, Araha.16452s0004, Araha.12913s0002, Araha.60421s0001, Araha.27935s0004, Araha.1807s0009, Araha.30177s0014, Araha.5513s0002, Araha.3224s0006, Araha.26185s0002, Araha.38040s0001, Araha.0765s0002, Araha.13360s0009, Araha.16220s0006, Araha.11782s0005,
Araha.13920s0003, Araha.3696s0010, Araha.5682s0002, Araha.10795s0001, Araha.64271s0001, Araha.2014s0001, Araha.6790s0009, Araha.15352s0002, Araha.2449s0017, Araha.11756s0072, Araha.20846s0005, Araha.14926s0001, Araha.3093s0021, Araha.12732s0018, Araha.7683s0007, Araha.14813s0013, Araha.13755s0005, Araha.13228s0002, Araha.9231s0002, Araha.11756s0412, Araha.9678s0001, Araha.20460s0002, Araha.30828s0011, Araha.13962s0001, Araha.42864s0002,
Araha.8306s0022, Araha.11107s0007, Araha.4507s0007, Araha.14554s0001, Araha.17874s0001, Araha.0887s0003, Araha.3134s0011, Araha.10509s0001, Araha.13567s0004, Araha.14840s0003, Araha.2210s0003, Araha.7188s0010, Araha.33615s0002, Araha.20436s0004, Araha.25074s0002, Araha.12066s0001, Araha.7904s0006, Araha.10135s0004, Araha.17797s0004, Araha.10518s0005, Araha.5498s0008, Araha.14524s0002, Araha.4629s0018, Araha.4978s0001, Araha.5020s0010,
Araha.13532s0010, Araha.5833s0001, Araha.30656s0002, Araha.5281s0002, Araha.13651s0003, Araha.29078s0002, Araha.35607s0011, Araha.16649s0003, Araha.19845s0015, Araha.24677s0004, Araha.18756s0011, Araha.14473s0011, Araha.3020s0001, Araha.33728s0004, Araha.3018s0002, Araha.8407s0001, Araha.1061s0009, Araha.4260s0006, Araha.1787s0001, Araha.4194s0002, Araha.14402s0006, Araha.25117s0001, Araha.8335s0003, Araha.18332s0001, Araha.1084s0050,
Araha.2310s0008, Araha.1623s0012, Araha.3034s0001, Araha.10766s0008, Araha.2415s0006, Araha.39266s0001, Araha.0351s0008, Araha.7517s0011, Araha.0838s0008, Araha.14402s0007, Araha.9875s0002, Araha.1790s0009, Araha.5366s0003, Araha.7961s0007, Araha.9536s0006, Araha.35185s0003, Araha.66827s0001, Araha.22650s0006, Araha.2952s0001, Araha.1433s0010, Araha.11715s0001, Araha.11756s0203, Araha.32690s0003, Araha.10168s0002, Araha.15624s0005,
Araha.7904s0020, Araha.40374s0004, Araha.4996s0010, Araha.13525s0013, Araha.30828s0012, Araha.7759s0002, Araha.1657s0007, Araha.23762s0001, Araha.33172s0001, Araha.1906s0006, Araha.16492s0003, Araha.6292s0001, Araha.3696s0025, Araha.18293s0004, Araha.12073s0002, Araha.9474s0009, Araha.7955s0007, Araha.27810s0004, Araha.4808s0003, Araha.39510s0002, Araha.2133s0009, Araha.37337s0003, Araha.2556s0001, Araha.6174s0017, Araha.71292s0001,
Araha.2878s0027, Araha.19449s0011, Araha.1164s0006, Araha.37537s0003, Araha.5940s0002, Araha.12995s0001, Araha.1615s0008, Araha.12632s0007, Araha.32638s0002, Araha.47708s0004, Araha.22650s0005, Araha.4507s0021, Araha.1135s0001, Araha.14813s0002, Araha.3612s0001, Araha.5498s0022, Araha.17802s0001, Araha.7955s0011, Araha.9638s0001, Araha.6292s0002, Araha.29831s0002, Araha.3403s0046, Araha.4647s0007, Araha.9507s0008, Araha.22441s0005,
Araha.2370s0001, Araha.68467s0004, Araha.4629s0025, Araha.7513s0005, Araha.3093s0029, Araha.14551s0001, Araha.11359s0003, Araha.3842s0007, Araha.2773s0031, Araha.7513s0018, Araha.12445s0005, Araha.12964s0002, Araha.10723s0001, Araha.26860s0002, Araha.42842s0003, Araha.6970s0004, Araha.3284s0004, Araha.15624s0006, Araha.1561s0003, Araha.2687s0005, Araha.11756s0001, Araha.7406s0002, Araha.36669s0003, Araha.11126s0014, Araha.7683s0008,
Araha.21527s0002, Araha.20921s0001, Araha.12465s0001, Araha.4378s0003, Araha.37204s0001, Araha.21147s0009, Araha.18459s0009, Araha.6353s0005, Araha.4968s0008, Araha.23444s0002, Araha.37537s0002, Araha.27695s0002, Araha.10499s0004, Araha.14754s0008, Araha.9459s0001, Araha.26664s0004, Araha.3112s0004, Araha.10973s0005, Araha.20713s0005, Araha.7962s0010, Araha.37351s0002, Araha.23239s0003, Araha.12520s0011, Araha.3365s0022, Araha.1128s0002,
Araha.23785s0002, Araha.22206s0006, Araha.0132s0001, Araha.14860s0003, Araha.2660s0013, Araha.29374s0002, Araha.4092s0015, Araha.4024s0015, Araha.3172s0002, Araha.7406s0018, Araha.15021s0001, Araha.21295s0002, Araha.22235s0002, Araha.4820s0005, Araha.13521s0002, Araha.0386s0006, Araha.5004s0005, Araha.13195s0001, Araha.40071s0002, Araha.20800s0004, Araha.0617s0002, Araha.0525s0007, Araha.19067s0004, Araha.6396s0005, Araha.19708s0001,
Araha.12776s0003, Araha.5092s0013, Araha.1787s0005, Araha.1272s0003, Araha.5323s0005, Araha.10203s0001, Araha.9614s0004, Araha.13184s0003, Araha.10973s0006, Araha.10848s0001, Araha.22999s0002, Araha.19157s0006, Araha.7299s0001, Araha.2991s0008, Araha.21305s0002, Araha.2584s0003, Araha.1325s0001, Araha.19466s0006, Araha.7805s0003, Araha.41040s0002, Araha.8689s0011, Araha.7189s0004, Araha.18327s0003, Araha.4507s0015, Araha.15990s0005,
Araha.7837s0006, Araha.5397s0002, Araha.17825s0006, Araha.1615s0007, Araha.38602s0003, Araha.2699s0001, Araha.3774s0006, Araha.1657s0006, Araha.12224s0003, Araha.3365s0019, Araha.34789s0008, Araha.5748s0004, Araha.3287s0022, Araha.15314s0002, Araha.0005s0002, Araha.3455s0007, Araha.8148s0002, Araha.34065s0004, Araha.6755s0003, Araha.4249s0020, Araha.0464s0001, Araha.7438s0004, Araha.1061s0007, Araha.37657s0001, Araha.26234s0002,
Araha.15805s0006, Araha.2506s0010, Araha.44147s0001, Araha.9271s0006, Araha.3224s0007, Araha.40753s0001, Araha.21552s0003, Araha.53685s0001, Araha.3189s0001, Araha.1505s0001, Araha.36759s0001, Araha.6503s0001, Araha.35233s0001, Araha.19508s0002, Araha.39079s0001, Araha.6751s0001, Araha.7438s0009, Araha.28327s0001, Araha.0111s0003, Araha.26778s0004, Araha.6755s0001, Araha.4507s0011, Araha.6120s0003, Araha.9394s0005, Araha.5854s0004,
Araha.10766s0009, Araha.2452s0004, Araha.63232s0001, Araha.0632s0031, Araha.5092s0011, Araha.1602s0002, Araha.1164s0012, Araha.4687s0002, Araha.28223s0002, Araha.9379s0010, Araha.3726s0007, Araha.11756s0251, Araha.4309s0007, Araha.22650s0004, Araha.8705s0004, Araha.12428s0015, Araha.11756s0442, Araha.6022s0015, Araha.18937s0002, Araha.37947s0003, Araha.29078s0001, Araha.8755s0009, Araha.1971s0008, Araha.13979s0003, Araha.25486s0002,
Araha.4189s0002, Araha.11126s0017, Araha.15276s0002, Araha.7888s0003, Araha.26347s0001, Araha.5714s0002, Araha.7551s0003, Araha.17006s0002, Araha.29413s0006, Araha.7212s0003, Araha.2699s0005, Araha.2117s0001, Araha.0425s0019, Araha.19157s0005, Araha.13537s0001, Araha.5588s0005, Araha.0118s0004, Araha.14430s0001, Araha.16488s0011, Araha.9061s0006, Araha.18278s0011, Araha.3495s0020, Araha.14034s0005, Araha.10294s0030, Araha.24369s0003,
Araha.0129s0003, Araha.11630s0004, Araha.0510s0001, Araha.2280s0006, Araha.3837s0016, Araha.1729s0007, Araha.5588s0001, Araha.17932s0001, Araha.16445s0005, Araha.1893s0007, Araha.11756s0051, Araha.40035s0004, Araha.2258s0022, Araha.10277s0003, Araha.37115s0002, Araha.5498s0024, Araha.6365s0007, Araha.5259s0005, Araha.23762s0002, Araha.65170s0003, Araha.2152s0032, Araha.3093s0026, Araha.39953s0001, Araha.3415s0008, Araha.7837s0005,
Araha.18658s0007, Araha.0896s0002, Araha.10347s0001, Araha.1364s0001, Araha.17454s0014, Araha.6742s0004, Araha.12988s0004, Araha.64326s0001, Araha.21335s0007, Araha.3451s0007, Araha.13437s0006, Araha.17420s0009, Araha.1831s0001, Araha.12053s0010, Araha.1272s0006, Araha.1283s0002, Araha.43694s0001, Araha.8367s0003, Araha.5052s0027, Araha.9614s0005, Araha.48453s0001, Araha.1350s0001, Araha.3931s0002, Araha.12216s0002, Araha.7998s0002,
Araha.24414s0002, Araha.10310s0006, Araha.23420s0004, Araha.54553s0001, Araha.5832s0001, Araha.5348s0009, Araha.28413s0005, Araha.10766s0006, Araha.21360s0005, Araha.8306s0001, Araha.22316s0003, Araha.0971s0020, Araha.52807s0001, Araha.19997s0001, Araha.12168s0009, Araha.5498s0018, Araha.10499s0009, Araha.0393s0001, Araha.17508s0003, Araha.3842s0008, Araha.54296s0001, Araha.3415s0004, Araha.8671s0007, Araha.33992s0001, Araha.3134s0010,
Araha.4629s0009, Araha.13692s0008, Araha.18750s0007, Araha.34438s0001, Araha.8490s0007, Araha.1448s0013, Araha.17454s0011, Araha.2310s0009, Araha.46337s0001, Araha.29413s0009, Araha.2177s0015, Araha.1906s0019, Araha.14107s0001, Araha.13924s0004, Araha.33639s0001, Araha.12970s0005, Araha.3468s0007, Araha.34476s0001, Araha.22283s0001, Araha.16916s0003, Araha.8335s0005, Araha.16220s0002, Araha.25131s0001, Araha.1623s0008, Araha.11756s0218,
Araha.8175s0003, Araha.3405s0001, Araha.1433s0002, Araha.3455s0008, Araha.22304s0002, Araha.1657s0005, Araha.6817s0003, Araha.58825s0001, Araha.14084s0003, Araha.18444s0001, Araha.4857s0001, Araha.3365s0003, Araha.2452s0006, Araha.2310s0017, Araha.18268s0002, Araha.2474s0015, Araha.6257s0010, Araha.1329s0015, Araha.3868s0004, Araha.3495s0006, Araha.4309s0006, Araha.27603s0004, Araha.42538s0001, Araha.9974s0003, Araha.1835s0016,
Araha.2050s0001, Araha.2210s0022, Araha.48336s0004, Araha.2779s0004, Araha.12103s0005, Araha.3212s0005, Araha.11097s0011, Araha.2124s0004, Araha.1503s0012, Araha.11660s0005, Araha.40374s0002, Araha.53436s0001, Araha.5006s0012, Araha.1895s0001, Araha.12428s0006, Araha.13465s0004, Araha.24158s0011, Araha.11756s0239, Araha.13677s0001, Araha.42221s0001, Araha.27096s0006, Araha.12913s0003, Araha.32873s0003, Araha.21654s0002, Araha.15619s0001,
Araha.8625s0004, Araha.15973s0002, Araha.0129s0004, Araha.29452s0001, Araha.0740s0007, Araha.21185s0006, Araha.13138s0004, Araha.12210s0017, Araha.37020s0001, Araha.5821s0010, Araha.0018s0005, Araha.18459s0004, Araha.40978s0001, Araha.16649s0002, Araha.10656s0010, Araha.3403s0018, Araha.8400s0006, Araha.5826s0003, Araha.2210s0014, Araha.6970s0017, Araha.12133s0012, Araha.25299s0008, Araha.18993s0003, Araha.4889s0001, Araha.8356s0005,
Araha.13232s0001, Araha.43278s0001, Araha.5099s0009, Araha.26942s0007, Araha.2546s0001, Araha.2211s0002, Araha.12632s0008, Araha.1057s0004, Araha.43003s0001, Araha.5004s0004, Araha.9617s0003, Araha.1822s0003, Araha.32749s0001, Araha.9941s0002, Araha.40156s0001, Araha.3199s0029, Araha.17302s0001, Araha.17510s0006, Araha.27748s0002, Araha.4647s0018, Araha.3323s0008, Araha.11756s0443, Araha.2506s0014, Araha.5715s0007, Araha.16488s0010,
Araha.10079s0003, Araha.6074s0009, Araha.43530s0001, Araha.2099s0004, Araha.20256s0002, Araha.7575s0005, Araha.13267s0006, Araha.23798s0001, Araha.32630s0001, Araha.15705s0009, Araha.11756s0373, Araha.10914s0001, Araha.3455s0004, Araha.38918s0005, Araha.33063s0001, Araha.15891s0002, Araha.5777s0001, Araha.17470s0002, Araha.13692s0022, Araha.24257s0007, Araha.15831s0003, Araha.56808s0001, Araha.9087s0013, Araha.30893s0007, Araha.6257s0012,
Araha.2699s0009, Araha.35193s0001, Araha.33520s0003, Araha.5988s0004, Araha.56970s0001, Araha.22466s0002, Araha.2722s0010, Araha.7575s0004, Araha.18863s0004, Araha.28810s0002, Araha.11825s0007, Araha.24789s0006, Araha.0303s0009, Araha.32204s0002, Araha.5970s0001, Araha.7904s0007, Araha.21147s0012, Araha.16220s0005, Araha.2653s0001, Araha.23368s0032, Araha.4765s0006, Araha.24867s0019, Araha.3362s0007, Araha.3331s0003, Araha.47651s0002,
Araha.2867s0002, Araha.8689s0004, Araha.29337s0001, Araha.3212s0006, Araha.12255s0001, Araha.35193s0003, Araha.16662s0002, Araha.25874s0004, Araha.2597s0023, Araha.3696s0013, Araha.11756s0267, Araha.9617s0002, Araha.11756s0351, Araha.8671s0006, Araha.3362s0002, Araha.1486s0005, Araha.58748s0001, Araha.57889s0002, Araha.7400s0007, Araha.8755s0010, Araha.25874s0006, Araha.13692s0007, Araha.17019s0001, Araha.5506s0006, Araha.26778s0002,
Araha.28487s0010, Araha.3539s0005, Araha.4584s0003, Araha.13048s0005, Araha.0602s0010, Araha.0620s0012, Araha.19845s0011, Araha.0246s0005, Araha.15353s0001, Araha.10082s0002, Araha.0173s0009, Araha.13526s0001, Araha.4744s0005, Araha.19845s0005, Araha.12210s0020, Araha.11756s0374, Araha.24910s0001, Araha.11756s0071, Araha.18192s0001, Araha.6161s0002, Araha.18217s0003, Araha.1448s0007, Araha.32519s0001, Araha.3284s0029, Araha.12575s0001,
Araha.14017s0001, Araha.57908s0001, Araha.34438s0004, Araha.2210s0004, Araha.16573s0002, Araha.2490s0029, Araha.23334s0007, Araha.17479s0004, Araha.1787s0004, Araha.8306s0020, Araha.7109s0010, Araha.5942s0005, Araha.28422s0002, Araha.35400s0003, Araha.7206s0009, Araha.5854s0010, Araha.10766s0007, Araha.8306s0010, Araha.1084s0046, Araha.10862s0004, Araha.9960s0001, Araha.17241s0003, Araha.6152s0004, Araha.14088s0003, Araha.8309s0003,
Araha.10230s0009, Araha.3362s0052, Araha.21880s0001, Araha.5154s0004, Araha.1857s0002, Araha.11756s0404, Araha.38915s0003, Araha.10736s0007, Araha.2119s0015, Araha.1164s0005, Araha.29475s0004, Araha.31037s0001, Araha.24237s0005, Araha.16153s0002, Araha.9513s0002, Araha.1545s0012, Araha.14169s0003, Araha.14034s0004, Araha.10139s0002, Araha.24544s0001, Araha.34789s0007, Araha.3112s0005, Araha.4860s0019, Araha.2506s0007, Araha.6334s0004,
Araha.12364s0003, Araha.11050s0002, Araha.4378s0004, Araha.2474s0016, Araha.11100s0002, Araha.1388s0006, Araha.3111s0009, Araha.25074s0001, Araha.10219s0006, Araha.4955s0001, Araha.7562s0001, Araha.34230s0002, Araha.3134s0026, Araha.10586s0002, Araha.66128s0001, Araha.11756s0293, Araha.5777s0007, Araha.21283s0005, Araha.27959s0001, Araha.27482s0001, Araha.40010s0001, Araha.15796s0002, Araha.32690s0004, Araha.28926s0004, Araha.25144s0002,
Araha.4881s0012, Araha.8291s0003, Araha.7305s0001, Araha.7837s0019, Araha.51737s0002, Araha.24841s0004, Araha.28413s0004, Araha.26664s0002, Araha.65387s0001, Araha.6120s0007, Araha.5942s0004, Araha.8689s0003, Araha.3772s0005, Araha.2504s0002, Araha.18479s0017, Araha.0765s0009, Araha.4647s0008, Araha.7834s0009, Araha.0632s0028, Araha.12732s0024, Araha.12824s0008, Araha.2152s0031, Araha.2633s0002, Araha.12605s0003, Araha.5599s0009,
Araha.8855s0006, Araha.27603s0002, Araha.11503s0001, Araha.12146s0012, Araha.3271s0003, Araha.45389s0002, Araha.14378s0007, Araha.37687s0002, Araha.11756s0175, Araha.17006s0011, Araha.24789s0004, Araha.22000s0002, Araha.3182s0008, Araha.10139s0004, Araha.24857s0004, Araha.14926s0002, Araha.26876s0001, Araha.23330s0003, Araha.28036s0001, Araha.2296s0022, Araha.17647s0002, Araha.1407s0047, Araha.3415s0005, Araha.8689s0018, Araha.30874s0001,
Araha.10709s0002, Araha.34065s0003, Araha.10914s0024, Araha.15695s0011, Araha.8092s0006, Araha.4706s0008, Araha.1145s0003, Araha.5826s0004, Araha.15452s0002, Araha.3284s0011, Araha.12619s0006, Araha.23435s0008, Araha.18704s0002, Araha.12544s0006, Araha.37000s0001, Araha.3105s0026, Araha.15695s0013, Araha.3979s0001, Araha.25485s0003, Araha.23810s0009, Araha.4092s0012, Araha.3365s0016, Araha.24719s0002, Araha.2734s0003, Araha.69626s0001,
Araha.3091s0009, Araha.1854s0008, Araha.5488s0001, Araha.41373s0002, Araha.4744s0009, Araha.2310s0007, Araha.6616s0005, Araha.3284s0007, Araha.2597s0028, Araha.0838s0004, Araha.0948s0007, Araha.15719s0007, Araha.0838s0009, Araha.1504s0001, Araha.18939s0002
